Carbohydrate-active enzymes of one genome, by CAZy family (locus or protein name [GenBank protein]).
Glycoside Hydrolases (GH) in 40 proteins; GlycosylTransferases (GT) in 47 proteins; Carbohydrate Esterases (CE) in 7 proteins; Carbohydrate-Binding Modules (CBM) in 4 proteins

GH1
  ACIUM9_13270 [XKH27237.1]
  ACIUM9_10310 [XKH31188.1]
GH3
  ACIUM9_18585 [XKH28227.1]
  ACIUM9_03150 [XKH29872.1]
GH5
  ACIUM9_16900 [XKH27910.1]
  ACIUM9_04555 [XKH30138.1]
  ACIUM9_00385 [XKH31708.1]
  ACIUM9_18450 [XKH28203.1]
GH13
  ACIUM9_10000 (TreY) [XKH31128.1]
  ACIUM9_14735 [XKH27511.1]
  ACIUM9_08585 [XKH30867.1]
GH15
  ACIUM9_20710 (OtsB) [XKH28623.1]
  ACIUM9_08905 [XKH30925.1]
GH19
  ACIUM9_12160 [XKH27039.1]
GH23
  ACIUM9_24405 [XKH31836.1]
GH25
  ACIUM9_00355 [XKH29346.1]
GH43
  ACIUM9_17090 [XKH27948.1]
GH57
  ACIUM9_07780 [XKH31522.1]
GH63
  ACIUM9_00350 [XKH29345.1]
GH65
  ACIUM9_11720 [XKH31439.1]
  ACIUM9_11185 (OtsB) [XKH31346.1]
  ACIUM9_12715 [XKH27142.1]
GH76
  ACIUM9_03800 [XKH29991.1]
GH183
  ACIUM9_08425 [XKH30839.1]
  ACIUM9_03235 [XKH29887.1]
  ACIUM9_00200 [XKH29316.1]
GHnc
  ACIUM9_17490 [XKH31647.1]
  ACIUM9_17780 [XKH28076.1]
  ACIUM9_17785 [XKH28077.1]
  ACIUM9_11050 [XKH31324.1]
  ACIUM9_07340 [XKH30652.1]
  ACIUM9_19115 [XKH28325.1]
  ACIUM9_04770 [XKH30179.1]
  ACIUM9_24280 (fragment) [XKH31812.1]
  ACIUM9_16420 [XKH27824.1]
  ACIUM9_16770 [XKH27886.1]
GHnc+CBM50
  ACIUM9_13625 [XKH27306.1]
GT1
  ACIUM9_13780 [XKH27330.1]
GT2
  ACIUM9_05615 (MftF) [XKH30333.1]
  ACIUM9_06810 [XKH30559.1]
  ACIUM9_00380 [XKH29350.1]
  ACIUM9_00865 [XKH29440.1]
  ACIUM9_19180 [XKH28338.1]
  ACIUM9_23115 [XKH29071.1]
  ACIUM9_23370 [XKH29118.1]
  ACIUM9_22770 [XKH29010.1]
  ACIUM9_23100 [XKH29069.1]
  ACIUM9_09720 [XKH31074.1]
  ACIUM9_23090 [XKH29067.1]
  ACIUM9_20040 [XKH28494.1]
GT4
  ACIUM9_10265 [XKH31179.1]
  ACIUM9_10695 [XKH31258.1]
  ACIUM9_03370 (fragment) [XKH29912.1]
  ACIUM9_07775 [XKH30731.1]
  ACIUM9_04760 (MshA) [XKH30177.1]
  ACIUM9_13205 [XKH27231.1]
  ACIUM9_09620 [XKH31058.1]
  ACIUM9_16460 (GlgA) [XKH27832.1]
  ACIUM9_03105 [XKH29865.1]
GT20
  ACIUM9_19155 [XKH28333.1]
  ACIUM9_20185 [XKH28521.1]
GT26
  ACIUM9_03365 (fragment) [XKH31739.1]
GT28
  ACIUM9_09800 [XKH31551.1]
GT35
  ACIUM9_14725 (GlgP) [XKH27509.1]
GT39
  ACIUM9_17830 [XKH28086.1]
GT51
  ACIUM9_00535 [XKH31713.1]
  ACIUM9_00465 [XKH29365.1]
  ACIUM9_00440 [XKH29360.1]
GT53
  ACIUM9_23305 [XKH29105.1]
  ACIUM9_23300 [XKH29104.1]
  ACIUM9_14950 [XKH31619.1]
GT81
  ACIUM9_16485 [XKH27837.1]
GT85
  ACIUM9_23230 [XKH31695.1]
GT87
  ACIUM9_09670 [XKH31066.1]
  ACIUM9_16730 [XKH27879.1]
  ACIUM9_04125 [XKH30053.1]
GT89
  ACIUM9_23355 (ZomB) [XKH29115.1]
GT119
  ACIUM9_22550 (FtsW) [XKH28968.1]
  ACIUM9_09795 (FtsW) [XKH31089.1]
  ACIUM9_24150 [XKH29264.1]
  ACIUM9_24640 (FtsW) [XKH31760.1]
  ACIUM9_18335 [XKH28183.1]
GTnc
  ACIUM9_12730 [XKH27144.1]
  ACIUM9_10275 [XKH31181.1]
CE1
  ACIUM9_23350 [XKH29114.1]
  ACIUM9_13180 [XKH27226.1]
  ACIUM9_19430 [XKH28387.1]
  ACIUM9_23345 [XKH29113.1]
CE14
  ACIUM9_16700 (MshB) [XKH31639.1]
  ACIUM9_04745 [XKH30174.1]
  ACIUM9_17360 (McA) [XKH28001.1]
CBM48+GH13
  ACIUM9_10005 (GlgX) [XKH31129.1]
  ACIUM9_14740 (GlgB) [XKH27512.1]
  ACIUM9_09990 (TreZ) [XKH31126.1]

This is Prescottella equi YW-05.